One subsystem of Lelliottia_amnigena_S16_bc16_testmultiplegenomes (TheMEMOLab/SalmonMicrobialGenomeAtlas_SMGA), a genome-scale metabolic model of Lelliottia amnigena: 6 reactions and 6 genes.
The model file names no subsystems; reactions are grouped by the subsystem or pathway that their identifiers have in BiGG, VMH, KEGG or MetaCyc, so a group may be only a fragment of its pathway.

1. ATP molybdopterin adenylyltransferase, EC 2.7.7.75
   ATP + M02488 ⇌ Diphosphate + 5'-O-{[({[(5aR,8R,9aR)-2-amino-4-oxo-6-sulfanyl-7-sulfido-3,5,5a,8,9a,10-hexahydro-4H-pyrano[3,2-g]pteridin-8-yl]methoxy}phosphinato)oxy]phosphinato}adenosine  (cytosol)
   Genes: Lelliottia_amnigena_S16_bc16__testmultiplegenomes.RAST.CDS.1748

2. adenylyl molybdopterin molybdate molybdate transferase AMP forming, EC 2.10.1.1
   H+ + 5'-O-{[({[(5aR,8R,9aR)-2-amino-4-oxo-6-sulfanyl-7-sulfido-3,5,5a,8,9a,10-hexahydro-4H-pyrano[3,2-g]pteridin-8-yl]methoxy}phosphinato)oxy]phosphinato}adenosine + Molybdate → H2O + AMP + Mo-molybdopterin  (cytosol)
   Genes: Lelliottia_amnigena_S16_bc16__testmultiplegenomes.RAST.CDS.971

3. adenylyltransferase and sulfurtransferase MOCS3, EC 2.7.7.80
   Diphosphate + Carboxyadenylated-MPT-synthases → ATP + cpd27484  (cytosol)
   Genes: Lelliottia_amnigena_S16_bc16__testmultiplegenomes.RAST.CDS.972

4. thiocarboxylated molybdopterin synthase cyclic pyranopterin monophosphate sulfurtransferase, EC 2.8.1.12
   M02488 + 2 cpd27484 → H2O + 8-amino-2,12,12-trihydroxy-4,4a,5a,6,9,10,11,11a,12,12a-decahydro-[1,3,2]dioxaphosphinino[4',5':5,6]pyrano[3,2-g]pteridine 2-oxide + 2 Thiocarboxylated-MPT-synthases  (cytosol)
   Genes: Lelliottia_amnigena_S16_bc16__testmultiplegenomes.RAST.CDS.1026

5. R_rxn45996, EC 4.6.1.17
   H2O + (8S)-3',8-cyclo-7,8-dihydroguanosine 5'-triphosphate ⇌ Diphosphate + 8-amino-2,12,12-trihydroxy-4,4a,5a,6,9,10,11,11a,12,12a-decahydro-[1,3,2]dioxaphosphinino[4',5':5,6]pyrano[3,2-g]pteridine 2-oxide  (cytosol)
   Genes: Lelliottia_amnigena_S16_bc16__testmultiplegenomes.RAST.CDS.1028

6. R_rxn45425, EC 4.1.99.22
   S-Adenosyl-L-methionine + GTP + A(H2) ⇌ H+ + L-Methionine + 5'-Deoxyadenosine + an oxidized electron carrier + (8S)-3',8-cyclo-7,8-dihydroguanosine 5'-triphosphate  (cytosol)
   Genes: Lelliottia_amnigena_S16_bc16__testmultiplegenomes.RAST.CDS.1030

Subsystem: molybdenum cofactor biosynthesis